Integrated stress response (ISR) signaling pathway - Candidatus Jettenia sp.
KEGG pathway jet04156
Organism: Candidatus Jettenia sp. (Prokaryotes > Bacteria > Planctomycetota > Jettenia)
Projected from a reference pathway through KEGG orthologs, so not all of it need apply to this organism.
Only part of this genome's gene assignments is listed here.
Class: Cellular Processes > Cell growth and death

## Genes
  dnaK (L3J17_00760): molecular chaperone DnaK [K04043]
  L3J17_14495: Hsp70 family protein [K04043]
  groL (L3J17_09205): chaperonin GroEL [K04077; EC 5.6.1.7]
  groL (L3J17_09215): chaperonin GroEL [K04077; EC 5.6.1.7]
  groL (L3J17_12980): chaperonin GroEL [K04077; EC 5.6.1.7]
  groL (L3J17_13005): chaperonin GroEL [K04077; EC 5.6.1.7]
  htpG (L3J17_11195): molecular chaperone HtpG [K04079]
